Lysine biosynthesis - Luteolibacter luteus
KEGG pathway luo00300
Organism: Luteolibacter luteus (Prokaryotes > Bacteria > Verrucomicrobiota > Luteolibacter)
Projected from a reference pathway through KEGG orthologs, so not all of it need apply to this organism.
Class: Metabolism > Amino acid metabolism

## Lysine biosynthesis, DAP aminotransferase pathway, aspartate => lysine (module M00527, complete in this genome)
Step 1: L-Aspartate => 4-Phospho-L-aspartate. ATP + L-Aspartate <=> ADP + 4-Phospho-L-aspartate (R00480, EC 2.7.2.4). Catalysed by aspartate kinase: HHL09_13490.
Step 2: 4-Phospho-L-aspartate => L-Aspartate 4-semialdehyde. L-Aspartate 4-semialdehyde + Orthophosphate + NADP+ <=> 4-Phospho-L-aspartate + NADPH + H+ (R02291, EC 1.2.1.11). Catalysed by aspartate-semialdehyde dehydrogenase: HHL09_14970.
Step 3: L-Aspartate 4-semialdehyde => (2S,4S)-4-Hydroxy-2,3,4,5-tetrahydrodipicolinate. L-Aspartate 4-semialdehyde + Pyruvate <=> (2S,4S)-4-Hydroxy-2,3,4,5-tetrahydrodipicolinate + H2O (R10147, EC 4.3.3.7). Catalysed by 4-hydroxy-tetrahydrodipicolinate synthase: HHL09_02190.
Step 4: (2S,4S)-4-Hydroxy-2,3,4,5-tetrahydrodipicolinate => 2,3,4,5-Tetrahydrodipicolinate. 2,3,4,5-Tetrahydrodipicolinate + NAD+ + H2O <=> (2S,4S)-4-Hydroxy-2,3,4,5-tetrahydrodipicolinate + NADH + H+ (R04198, EC 1.17.1.8). Catalysed by 4-hydroxy-tetrahydrodipicolinate reductase: HHL09_02195. Alternatively: 2,3,4,5-Tetrahydrodipicolinate + NADP+ + H2O <=> (2S,4S)-4-Hydroxy-2,3,4,5-tetrahydrodipicolinate + NADPH + H+ (R04199, EC 1.17.1.8). Catalysed by 4-hydroxy-tetrahydrodipicolinate reductase: HHL09_02195.
Step 5: 2,3,4,5-Tetrahydrodipicolinate <=> LL-2,6-Diaminoheptanedioate. LL-2,6-Diaminoheptanedioate + 2-Oxoglutarate <=> 2,3,4,5-Tetrahydrodipicolinate + L-Glutamate + H2O (R07613, EC 2.6.1.83). Catalysed by LL-diaminopimelate aminotransferase: HHL09_10980.
Step 6: LL-2,6-Diaminoheptanedioate <=> meso-2,6-Diaminoheptanedioate (R02735, EC 5.1.1.7). Catalysed by diaminopimelate epimerase: HHL09_02175.
Step 7: meso-2,6-Diaminoheptanedioate => L-Lysine. meso-2,6-Diaminoheptanedioate <=> L-Lysine + CO2 (R00451, EC 4.1.1.20). Catalysed by diaminopimelate decarboxylase: lysA (HHL09_06925).

## Further reactions
- N-Succinyl-2-L-amino-6-oxoheptanedioate <=> N-Succinyl-LL-2,6-diaminoheptanedioate. N-Succinyl-LL-2,6-diaminoheptanedioate + 2-Oxoglutarate <=> N-Succinyl-2-L-amino-6-oxoheptanedioate + L-Glutamate (R04475, EC 2.6.1.17). Catalysed by acetylornithine/N-succinyldiaminopimelate aminotransferase: HHL09_14240.
- meso-2,6-Diaminoheptanedioate => UDP-N-acetylmuramoyl-L-alanyl-gamma-D-glutamyl-meso-2,6-diaminopimelate. ATP + UDP-N-acetylmuramoyl-L-alanyl-D-glutamate + meso-2,6-Diaminoheptanedioate <=> ADP + Orthophosphate + UDP-N-acetylmuramoyl-L-alanyl-gamma-D-glutamyl-meso-2,6-diaminopimelate (R02788, EC 6.3.2.13). Catalysed by UDP-N-acetylmuramoyl-L-alanyl-D-glutamate--2,6-diaminopimelate ligase: HHL09_17325.
- UDP-N-acetylmuramoyl-L-alanyl-gamma-D-glutamyl-meso-2,6-diaminopimelate => UDP-N-acetylmuramoyl-L-alanyl-D-glutamyl-6-carboxy-L-lysyl-D-alanyl-D-alanine. ATP + UDP-N-acetylmuramoyl-L-alanyl-gamma-D-glutamyl-meso-2,6-diaminopimelate + D-Alanyl-D-alanine <=> ADP + Orthophosphate + UDP-N-acetylmuramoyl-L-alanyl-D-glutamyl-6-carboxy-L-lysyl-D-alanyl-D-alanine (R04617, EC 6.3.2.10). Catalysed by UDP-N-acetylmuramoyl-tripeptide--D-alanyl-D-alanine ligase: HHL09_17330.
- L-Homoserine <=> L-Aspartate 4-semialdehyde. L-Homoserine + NAD+ <=> L-Aspartate 4-semialdehyde + NADH + H+ (R01773, EC 1.1.1.3). Catalysed by homoserine dehydrogenase: HHL09_09135.
- L-Homoserine <=> L-Aspartate 4-semialdehyde. L-Homoserine + NADP+ <=> L-Aspartate 4-semialdehyde + NADPH + H+ (R01775, EC 1.1.1.3). Catalysed by homoserine dehydrogenase: HHL09_09135.

## Modules complete in this genome
- Lysine biosynthesis, DAP aminotransferase pathway, aspartate => lysine (M00527)
